EMBL GEMs Niameybacter massiliensis Mt14: Inorganic Ion Transport and Metabolism
Organism: Niameybacter massiliensis Mt14
30 reactions and 15 genes.
The model file names no subsystems; reactions are grouped by the subsystem or pathway that their identifiers have in BiGG, VMH, KEGG or MetaCyc, so a group may be only a fragment of its pathway.

1. Calcium / sodium antiporter (1:1)
   Calcium [cytosol] + Sodium [periplasm] <-> Sodium [cytosol] + Calcium [periplasm]
   Genes: WP_053985846.1

2. Chloride transport out via proton antiport (2:1) (periplasm)
   H+ [cytosol] + 2 Chloride [periplasm] -> 2 Chloride [cytosol] + H+ [periplasm]
   Genes: WP_053983549.1

3. Copper transport in via permease (no H+)
   Cu2+ [periplasm] -> Cu2+ [cytosol]
   Genes: WP_053982709.1

4. Fe-enterobactin transport via ABC system (periplasm), EC 3.6.3.34
   ATP [cytosol] + H2O [cytosol] + Fe-enterobactin [periplasm] -> ADP [cytosol] + Fe-enterobactin [cytosol] + H+ [cytosol] + Phosphate [cytosol]

5. Fe-enterobactin reduction (Fe(III)-unloading)
   FADH2 + 2 Fe-enterobactin -> 2 Enterochelin + FAD + 2 Fe2+ + 2 H+  (cytosol)

6. Iron (Fe+2) transport out via proton antiport (periplasm)
   Fe2+ [cytosol] + H+ [periplasm] -> H+ [cytosol] + Fe2+ [periplasm]
   Genes: WP_053984303.1

7. Iron (II) transport via ABC system (periplasm)
   ATP [cytosol] + H2O [cytosol] + Fe2+ [periplasm] -> ADP [cytosol] + Fe2+ [cytosol] + H+ [cytosol] + Phosphate [cytosol]
   Genes: WP_053984807.1

8. Iron (+2) transport in via permease (no H+)
   Fe2+ [periplasm] -> Fe2+ [cytosol]
   Genes: WP_053982709.1

9. Enterochelin transport (secretion periplasm)
   Enterochelin [periplasm] + H+ [periplasm] -> H+ [cytosol] + Enterochelin [extracellular space]

10. Potassium transport in via proton symport (periplasm)
   H+ [periplasm] + Potassium [periplasm] -> H+ [cytosol] + Potassium [cytosol]
   Genes: WP_053985197.1

11. Magnesium (Mg+2) ABC transporter (ubtake, periplasm), EC 3.6.3.2
   ATP [cytosol] + H2O [cytosol] + Magnesium [periplasm] -> ADP [cytosol] + H+ [cytosol] + Magnesium [cytosol] + Phosphate [cytosol]
   Genes: WP_053984020.1 or WP_053984237.1 or WP_053984354.1 or WP_053985805.1

12. Nitrious oxide transport (diffusion)
   Nitrous oxide [periplasm] <-> Nitrous oxide [cytosol]
   Genes: none (spontaneous)

13. Sodium transport out via proton antiport (cytoplasm to periplasm)
   Sodium [cytosol] + H+ [periplasm] -> H+ [cytosol] + Sodium [periplasm]
   Genes: WP_053984034.1

14. Ammonia reversible transport (periplasm)
   Ammonium [periplasm] <-> Ammonium [cytosol]
   Genes: none (spontaneous)

15. Nitrite transport in via proton symport, reversible (periplasm)
   H+ [periplasm] + Nitrite [periplasm] <-> H+ [cytosol] + Nitrite [cytosol]

16. Salmochelin S4 Fe III transport via ABC system periplasm
   ATP [cytosol] + H2O [cytosol] + Salmochelin-S4-Fe-III [periplasm] -> ADP [cytosol] + H+ [cytosol] + Phosphate [cytosol] + Salmochelin-S4-Fe-III [cytosol]

17. Salmochelin S4 Fe III reduction Fe III unloading
   FADH2 + 2 Salmochelin-S4-Fe-III -> FAD + 2 Fe2+ + 2 H+ + 2 Salmochelin-S4  (cytosol)

18. Salmochelin S4 transport secretion periplasm
   H+ [periplasm] + Salmochelin-S4 [periplasm] -> H+ [cytosol] + Salmochelin-S4 [extracellular space]

19. Sulfate transport in via proton symport (periplasm to cytoplasm)
   H+ [periplasm] + Sulfate [periplasm] -> H+ [cytosol] + Sulfate [cytosol]

20. Cadmium (Cd+2) transport out via proton antiport (periplasm)
   Cadmium [cytosol] + H+ [periplasm] -> H+ [cytosol] + Cadmium [periplasm]
   Genes: WP_053984303.1

21. Cadmium (+2) transport in via permease (no H+)
   Cadmium [periplasm] -> Cadmium [cytosol]
   Genes: WP_053982709.1

22. Cobalt (Co+2) transport out via proton antiport (periplasm)
   Co2+ [cytosol] + H+ [periplasm] -> H+ [cytosol] + Co2+ [periplasm]
   Genes: WP_053984303.1

23. Cobalt transport in via permease (no H+)
   Co2+ [periplasm] -> Co2+ [cytosol]
   Genes: WP_053982709.1

24. Manganese (Mn+2) transport out via proton antiport (periplasm)
   Mn2+ [cytosol] + H+ [periplasm] -> H+ [cytosol] + Mn2+ [periplasm]
   Genes: WP_053984303.1

25. Manganese transport in via permease (no H+)
   Mn2+ [periplasm] -> Mn2+ [cytosol]
   Genes: WP_053982709.1

26. Nickle (Ni+2) transport out via proton antiport (periplasm)
   Nickel [cytosol] + H+ [periplasm] -> H+ [cytosol] + Nickel [periplasm]
   Genes: WP_053984303.1

27. Nickel transport via ABC system (uptake, periplasm), EC 3.6.3.24
   ATP [cytosol] + H2O [cytosol] + Nickel [periplasm] -> ADP [cytosol] + H+ [cytosol] + Nickel [cytosol] + Phosphate [cytosol]
   Genes: WP_053984354.1 or (WP_053984114.1 and WP_053984115.1 and WP_053984116.1)

28. Zinc (Zn+2) ABC transporter, efflux (periplasm), EC 3.6.3.5
   ATP [cytosol] + H2O [cytosol] + Zinc [cytosol] -> ADP [cytosol] + H+ [cytosol] + Phosphate [cytosol] + Zinc [periplasm]
   Genes: WP_082238580.1

29. Zinc transport in via permease (no H+)
   Zinc [periplasm] -> Zinc [cytosol]
   Genes: WP_053982709.1

30. Zinc (Zn+2) transport out via proton antiport (periplasm)
   Zinc [cytosol] + H+ [periplasm] -> H+ [cytosol] + Zinc [periplasm]
   Genes: WP_053984303.1